TRNA-queuosine biosynthesis in Aeriscardovia aeriphila

Class: tRNA modification. Proteins placed by automatic annotation (unreviewed entries).

Member: tRNA-guanosine(34) preQ1 transglycosylase (EC 2.4.2.29). Genes: tgt (AEAE_1096, A0A261F830)
  7-aminomethyl-7-carbaguanine + guanosine(34) in tRNA = 7-aminomethyl-7-carbaguanosine(34) in tRNA + guanine [RHEA:24104]
